Organism: Malus domestica
Source: MapMan bin assignment (PLAZA 5.0)

Component (4):
MD03G1061000, MD11G1063700, MD11G1064100, MD11G1064200

Component Tim8 (2):
MD06G1135800, MD14G1151000

Component Tim9 (4):
MD03G1093400, MD04G1129100, MD11G1108200, MD12G1141800

Component Tim10 (2):
MD03G1080700 MD11G1085200

Component Tim13 (1):
MD06G1124200

MapMan bin: Protein translocation > mitochondrion > inner mitochondrion membrane TIM22 insertion system
Identifier: 23.2.4
Parent bin: Protein translocation > mitochondrion
Child terms with annotated genes: Protein translocation > mitochondrion > inner mitochondrion membrane TIM22 insertion system > component Tim22 (4); Protein translocation > mitochondrion > inner mitochondrion membrane TIM22 insertion system > component Tim8 (2); Protein translocation > mitochondrion > inner mitochondrion membrane TIM22 insertion system > component Tim9 (4); Protein translocation > mitochondrion > inner mitochondrion membrane TIM22 insertion system > component Tim10 (2); Protein translocation > mitochondrion > inner mitochondrion membrane TIM22 insertion system > component Tim13 (1)
